Nitrotoluene degradation - Squalius cephalus (European chub)
KEGG pathway scep00633
Organism: Squalius cephalus (European chub)
Derived from the reference map by orthology, which does not show that the pathway is active here.
Only part of this genome's gene assignments is listed here.
Class: Metabolism > Xenobiotics biodegradation and metabolism

[Reactions]
2,4-Diamino-6-nitrotoluene => 4-Acetamido-2-amino-6-nitrotoluene. 2,4-Diamino-6-nitrotoluene + Acetyl-CoA <=> 4-Acetamido-2-amino-6-nitrotoluene + CoA (R08036, EC 2.3.1.5). Catalysed by arylamine N-acetyltransferase: LOC307160773 (307160773).
